MapMan bin: RNA processing > RNA 3'-end polyadenylation > Cleavage Stimulatory Factor (CstF) complex > ESP1 component
Species: Arabidopsis thaliana
Database: MapMan bin assignment (Mercator4 X4, Ensembl Plants 39)
Identifier: 16.2.4.4
Parent bin: RNA processing > RNA 3'-end polyadenylation > Cleavage Stimulatory Factor (CstF) complex

Genes assigned to this bin (1):
- ESP1 (hydroxyproline-rich glycoprotein family protein)
